Organism: Flagellimonas sediminis. Proteins placed by automatic annotation (unreviewed entries).

Sub-pathway: L-homocysteine from S-adenosyl-L-homocysteine
Step 1 of 1: adenosylhomocysteinase (EC 3.13.2.1). Genes: ahcY (GTK07_00520, A0A6I5KWL7)
  S-adenosyl-L-homocysteine + H2O = L-homocysteine + adenosine [RHEA:21708]

Pathway: L-homocysteine biosynthesis (amino-acid biosynthesis) in Flagellimonas sediminis.
